Xylan Metabolism in Aestuariimicrobium kwangyangense DSM 21549
Subsystem of EMBL GEMs Aestuariimicrobium kwangyangense DSM 21549, a genome-scale metabolic model of Aestuariimicrobium kwangyangense DSM 21549. It holds 4 reactions and 2 genes.
The model file names no subsystems; reactions are grouped by the subsystem or pathway that their identifiers have in BiGG, VMH, KEGG or MetaCyc, so a group may be only a fragment of its pathway.

1. Alpha-glucuronidase, de-branching xylan
   H2O + Xylan (4 backbone units, 1 glcur side chain) <=> D-Glucuronate + Xylotetraose  (cytosol)

2. Exo-xylosidase
   3 H2O + Xylotetraose <=> 4 D-Xylose  (cytosol)
   Genes: WP_022911081.1 or WP_084707836.1

3. Exo-xylosidase
   2 H2O + Xylotriose <=> 3 D-Xylose  (cytosol)
   Genes: WP_022911081.1 or WP_084707836.1

4. Exo-xylosidase
   H2O + Xylobiose <=> 2 D-Xylose  (cytosol)
   Genes: WP_022911081.1 or WP_084707836.1

Genes: WP_022911081.1, WP_084707836.1